2686091.3 (emmamglass/ProbioticsAndWomensHealth): Drug metabolism - cytochrome P450
Organism: Virgibacillus ihumii
4 reactions and 8 genes.
The model file names no subsystems; reactions are grouped by the subsystem or pathway that their identifiers have in BiGG, VMH, KEGG or MetaCyc, so a group may be only a fragment of its pathway.
Identifiers like sas:SAS0873 are KEGG genes, often of other species, which seem to stand in for this genome's matching genes.

1. 4-Glutathionyl Cyclophosphamide Hydrolase (rxn11808_c), EC 2.5.1.18
   Aldophosphamide + GSH <-> 4-Glutathionyl cyclophosphamide + H2O  (cytosol)
   Genes: sas:SAS0873

2. 2-phenyl-1,3-propanediol monocarbamate:NAD+ oxidoreductase (rxn11834_c), EC 1.1.1.1
   2-Phenyl-1,3-propanediol monocarbamate + NAD <-> 3-Carbamoyl-2-phenylpropionaldehyde + NADH + H+  (cytosol)
   Genes: jar:G7057_00280 or bcf:bcf_11145 or bal:BACI_c34570 or lao:AOX59_09150 or ene:ENT_01630 or efa:EF0111 or btt:HD73_2858

3. 4-hydroxy-5-phenyltetrahydro-1,3-oxazin-2-one:NAD+ oxidoreductase (rxn11838_c), EC 1.1.1.1
   4-Hydroxy-5-phenyltetrahydro-1,3-oxazin-2-one + NAD -> 5-Phenyl-1,3-oxazinane-2,4-dione + NADH + H+  (cytosol)
   Genes: jar:G7057_00280 or bcf:bcf_11145 or bal:BACI_c34570 or lao:AOX59_09150 or ene:ENT_01630 or efa:EF0111 or btt:HD73_2858

4. alcophosphamide:NAD+ oxidoreductase (rxn11809_c), EC 1.1.1.1
   NADH + H+ + Aldophosphamide <-> Alcophosphamide + NAD  (cytosol)
   Genes: jar:G7057_00280 or bcf:bcf_11145 or bal:BACI_c34570 or lao:AOX59_09150 or ene:ENT_01630 or efa:EF0111 or btt:HD73_2858

Genes: sas:SAS0873, jar:G7057_00280, bcf:bcf_11145, bal:BACI_c34570, lao:AOX59_09150, ene:ENT_01630, efa:EF0111, btt:HD73_2858